Organism: Fictibacillus phosphorivorans. Proteins placed by automatic annotation (unreviewed entries).

Member: acyl phosphate:glycerol-3-phosphate acyltransferase (EC 2.3.1.275). Genes: plsY (ABE65_009525, A0A160IM37), plsY (ABE65_013170, A0A160INS2), plsY (ABE65_021170, A0A160IS87), plsY (AWM68_06630, A0A165NH65), plsY (AWM68_07775, A0A165NJ64)
  an acyl phosphate + sn-glycerol 3-phosphate = a 1-acyl-sn-glycero-3-phosphate + phosphate [RHEA:34075]
Member: phosphate acyltransferase (EC 2.3.1.274). Genes: plsX (ABE65_008455, A0A160IKU8), plsX (AWM68_05515, A0A163QVY3)
  a fatty acyl-[ACP] + phosphate = an acyl phosphate + holo-[ACP] [RHEA:42292]

Pathway: phospholipid metabolism (lipid metabolism) in Fictibacillus phosphorivorans.
